Glutathione biosynthesis in Brevundimonas basaltis

Class: Sulfur metabolism. Proteins placed by automatic annotation (unreviewed entries).

Sub-pathway: glutathione from L-cysteine and L-glutamate
Step 2 of 2: glutathione synthase (EC 6.3.2.3). Genes: gshB (HNQ67_001113, A0A7W8MGF4)
  gamma-L-glutamyl-L-cysteine + glycine + ATP = glutathione + ADP + phosphate + H(+) [RHEA:13557]
